Gut microbiome atlas model msp_0576: alpha-Linolenic acid metabolism
Organism: unclassified Roseburia (metagenomic species pangenome msp_0576)
3 reactions.
The model file names no subsystems; reactions are grouped by the subsystem or pathway that their identifiers have in BiGG, VMH, KEGG or MetaCyc, so a group may be only a fragment of its pathway.

- H2O + trans-2-Enoyl-OPC8-CoA -> 3-Hydroxy-OPC8-CoA in the cytosol. rxn07679 (EC 4.2.1.17, 4.2.1.74), no gene assigned.
- H2O + trans-2-Enoyl-OPC6-CoA -> 3-Hydroxy-OPC6-CoA in the cytosol. rxn07683 (EC 4.2.1.17, 4.2.1.74), no gene assigned.
- H2O + trans-2-Enoyl-OPC4-CoA -> 3-Hydroxy-OPC4-CoA in the cytosol. rxn07687 (EC 4.2.1.17, 4.2.1.74), no gene assigned.